Stachyose biosynthesis

Organism: Beta vulgaris
Source: Plant Reactome R-BVU-1119417; GO: stachyose biosynthetic process (GO:0033532)

Inferred computationally, by protein orthology, from the curated rice pathway; names of forms and residue numbers follow that pathway's proteins.

Parent pathway: Carbohydrate metabolism

Steps in order:

1. Galactinol--sucrose galactosyltransferase
galactinol + Suc => myo-inositol + raffinose
Takes place in: cytosol
Catalysed by: LOC104895650, galactinol-sucrose galactosyltransferase activity (EC 2.4.1.82)
Where:
  galactinol = alpha-D-galactosyl-(1->3)-1D-myo-inositol
  Suc = sucrose
Followed by: step 2

2. stachyose synthase
galactinol + raffinose => myo-inositol + stachyose
Takes place in: cytosol
Catalysed by: LOC104884158, hydrolase activity, hydrolyzing O-glycosyl compounds (EC 3.2.1)

Genes (2): LOC104884158, LOC104895650